One subsystem of Gut microbiome atlas model msp_0515, a genome-scale metabolic model of unclassified Clostridium (metagenomic species pangenome msp_0515): 23 reactions.
The model file names no subsystems; reactions are grouped by the subsystem or pathway that their identifiers have in BiGG, VMH, KEGG or MetaCyc, so a group may be only a fragment of its pathway.

1. UDPglucose 4-epimerase, EC 5.1.3.2
   UDP-glucose <=> UDP-galactose  (cytosol)

2. UDP-D-galactopyranose furanomutase, EC 5.4.99.9
   UDP-galactose <=> UDP-D-galacto-1,4-furanose  (cytosol)

3. UDPglucose:alpha-D-galactose-1-phosphate uridylyltransferase, EC 2.7.7.12
   UDP-glucose + D-Galactose 1-phosphate <=> UDP-galactose + Glucose-1-phosphate  (cytosol)

4. Galactosylglycerol galactohydrolase, EC 3.2.1.22
   H2O + Galactosylglycerol => Glycerol + Galactose  (cytosol)

5. ATP:D-galactose 1-phosphotransferase, EC 2.7.1.6
   ATP + Galactose => ADP + D-Galactose 1-phosphate  (cytosol)

6. 1-alpha-D-Galactosyl-myo-inositol galactohydrolase, EC 3.2.1.22
   H2O + Galactinol => Galactose + L-Inositol  (cytosol)

7. Epimelibiose galactohydrolase, EC 3.2.1.22
   H2O + Epimelibiose => Galactose + D-Mannose  (cytosol)

8. Melibiitol galactohydrolase, EC 3.2.1.22
   H2O + Melibiitol => Galactose + Sorbitol  (cytosol)

9. D-Galactose 6-phosphate ketol-isomerase, EC 5.3.1.26
   6-Phospho-D-galactose <=> D-Tagatose 6-phosphate  (cytosol)

10. ATP:D-tagatose-6-phosphate 1-phosphotransferase, EC 2.7.1.11, 2.7.1.144, 2.7.1.145, 2.7.1.56
   ATP + D-Tagatose 6-phosphate => ADP + D-Tagatose 1,6-biphosphate  (cytosol)

11. D-Tagatose 1,6-bisphosphate triosephosphate lyase, EC 4.1.2.40
   D-Tagatose 1,6-biphosphate <=> Glycerone-phosphate + Glyceraldehyde3-phosphate  (cytosol)

12. ITP:D-Tagatose 6-phosphate 1-phosphotransferase, EC 2.7.1.11
   ITP + D-Tagatose 6-phosphate <=> IDP + D-Tagatose 1,6-biphosphate  (cytosol)

13. CTP:D-Tagatose 6-phosphate 1-phosphotransferase, EC 2.7.1.11
   CTP + D-Tagatose 6-phosphate => CDP + D-Tagatose 1,6-biphosphate  (cytosol)

14. UTP:D-Tagatose 6-phosphate 1-phosphotransferase, EC 2.7.1.11
   UTP + D-Tagatose 6-phosphate => UDP + D-Tagatose 1,6-biphosphate  (cytosol)

15. a-galactosidase (stachyose), EC 3.2.1.22
   H2O + Stachyose => Galactose + Melitose  (cytosol)

16. Raffinose galactohydrolase, EC 3.2.1.22
   H2O + Melitose => Sucrose + Galactose  (cytosol)

17. alpha-D-Glucoside glucohydrolase, EC 3.2.1.20, 3.2.1.26, 3.2.1.48
   H2O + Sucrose => D-Glucose + D-Fructose  (cytosol)

18. Raffinose fructohydrolase, EC 3.2.1.26
   H2O + Melitose => D-Fructose + Melibiose  (cytosol)

19. alpha-D-Glucoside glucohydrolase, EC 3.2.1.20, 3.2.1.22
   H2O + Melibiose => D-Glucose + Galactose  (cytosol)

20. Stachyose fructohydrolase, EC 3.2.1.26
   H2O + Stachyose => D-Fructose + Manninotriose  (cytosol)

21. rxn03838, EC 3.2.1.22
   H2O + Manninotriose => Galactose + Melibiose  (cytosol)

22. Protein-N(pai)-phosphohistidine:N-Acetyl-D-galactosamine, EC 2.7.1.69
   H+ + N-Acetyl-D-chondrosamine + Protein N-pros-phosphohistidine => N-Acetyl-D-galactosamine 6-phosphate + Protein histidine  (cytosol)

23. Protein-N(pai)-phosphohistidine:D-Galactosamine, EC 2.7.1.69
   H+ + D-Chondrosamine + Protein N-pros-phosphohistidine => D-Galactosamine 6-phosphate + Protein histidine  (cytosol)

Subsystem: Galactose metabolism